D-glucarate degradation in Zhihengliuella halotolerans

Class: Carbohydrate acid metabolism. Proteins placed by automatic annotation (unreviewed entries).

Sub-pathway: 2,5-dioxopentanoate from D-glucarate
Step 2 of 2: 5-dehydro-4-deoxyglucarate dehydratase (EC 4.2.1.41). Genes: EV380_2110 (A0A4Q8AFP3)
  5-dehydro-4-deoxy-D-glucarate + H(+) = 2,5-dioxopentanoate + CO2 + H2O [RHEA:24608]
